A KEGG organism pathway
Organism: Strigops habroptila (Kakapo) (Eukaryotes > Animals > Birds > Psittaciformes)
Projected from a reference pathway through KEGG orthologs, so not all of it need apply to this organism.

Genes
* CDK7 (115619505): cyclin-dependent kinase 7 isoform X1 [K02202; EC 2.7.11.22, 2.7.11.23]
* POLE (115614675): DNA polymerase epsilon subunit 1 [K02324; EC 2.7.7.7]
* POLE2 (115606693): DNA polymerase epsilon subunit 2 [K02325; EC 2.7.7.7]
* POLE3 (115617085): DNA polymerase epsilon subunit 3 [K02326; EC 2.7.7.7]
* POLD2 (115618435): DNA polymerase delta subunit 2 [K02328]
* POLR2A (115603026): DNA-directed RNA polymerase II subunit RPB1 isoform X1 [K03006; EC 2.7.7.6]
* POLR2L (115606575): DNA-directed RNA polymerases I, II, and III subunit RPABC5 [K03007]
* 115601831: DNA-directed RNA polymerase II subunit RPB11-a [K03008]
* POLR2K (115615783): DNA-directed RNA polymerases I, II, and III subunit RPABC4 [K03009]
* POLR2B (115610776): LOW QUALITY PROTEIN: DNA-directed RNA polymerase II subunit RPB2 [K03010; EC 2.7.7.6]
* POLR2C (115601186): DNA-directed RNA polymerase II subunit RPB3 isoform X1 [K03011]
* POLR2D (115612083): DNA-directed RNA polymerase II subunit RPB4 [K03012]
* POLR2E (115618027): DNA-directed RNA polymerases I, II, and III subunit RPABC1 [K03013]
* POLR2F (115604983): DNA-directed RNA polymerases I, II, and III subunit RPABC2 [K03014]
* POLR2G (115603508): DNA-directed RNA polymerase II subunit RPB7 isoform X1 [K03015]
* POLR2H (115611956): DNA-directed RNA polymerases I, II, and III subunit RPABC3 isoform X1 [K03016]
* POLR2I (115603251): DNA-directed RNA polymerase II subunit RPB9 isoform X1 [K03017]
* GTF2H1 (115606863): general transcription factor IIH subunit 1 isoform X1 [K03141]
* 115600701: general transcription factor IIH subunit 2 isoform X1 [K03142]
* GTF2H3 (115614945): general transcription factor IIH subunit 3 isoform X1 [K03143]
* GTF2H4 (115618853): general transcription factor IIH subunit 4 [K03144]
* POLD3 (115604254): DNA polymerase delta subunit 3 [K03504]
* POLE4 (115618142): DNA polymerase epsilon subunit 4 [K03506; EC 2.7.7.7]
* RBX1 (115605825): E3 ubiquitin-protein ligase RBX1 [K03868; EC 2.3.2.32]
* PCNA (115618387): proliferating cell nuclear antigen [K04802]
* CCNH (115600676): cyclin-H isoform X1 [K06634]
* RPA1 (115601872): replication protein A 70 kDa DNA-binding subunit [K07466]
* DDB2 (115606117): DNA damage-binding protein 2 [K10140]
* ERCC8 (115601212): DNA excision repair protein ERCC-8 [K10570]
* CUL4A (115604555): cullin-4A isoform X1 [K10609]
* CUL4B (115613343): cullin-4B isoform X1 [K10609]
* DDB1 (115606936): DNA damage-binding protein 1 [K10610]
* RPA2 (115615933): replication factor A2 [K10739]
* RPA3 (115619521): replication factor A3 [K10740]
* RFC1 (115611046): replication factor C subunit 1 [K10754]
* RFC2 (115601852): replication factor C subunit 2 [K10755]
* RFC4 (115611530): replication factor C subunit 4 [K10755]
* RFC3 (115604210): replication factor C subunit 3 [K10756]
* RFC5 (115614081): replication factor C subunit 5 [K10756]
* XPC (115614167): xeroderma pigmentosum group C-complementing protein [K10838]
* 115603438: UV excision repair protein RAD23 [K10839]
* RAD23B (115619846): UV excision repair protein RAD23 [K10839]
* 115613054: caltractin-like [K10840]
* ERCC6 (115608227): DNA excision repair protein ERCC-6 isoform X1 [K10841]
* MNAT1 (115607394): CDK-activating kinase assembly factor MAT1 isoform X1 [K10842]
* ERCC3 (115607961): general transcription and DNA repair factor IIH helicase subunit XPB isoform X1 [K10843; EC 5.6.2.4]
* GTF2H5 (115613459): general transcription factor IIH subunit 5 [K10845]
* 115603725: DNA excision repair protein ERCC-5 [K10846]
* ERCC4 (115606108): DNA excision repair protein ERCC-4 [K10848; EC 3.1.-.-]
* ERCC1 (115603277): DNA excision repair protein ERCC-1 [K10849]
* UVSSA (115610354): UV-stimulated scaffold protein A [K23720]

The pathway described above: Nucleotide excision repair - Strigops habroptila (Kakapo)
KEGG pathway shab03420
Class: Genetic Information Processing > Replication and repair

Nucleotide excision repair (NER) is a mechanism to recognize and repair bulky DNA damage caused by compounds, environmental carcinogens, and exposure to UV-light. In humans hereditary defects in the NER pathway are linked to at least three diseases: xeroderma pigmentosum (XP), Cockayne syndrome (CS), and trichothiodystrophy (TTD). The repair of damaged DNA involves at least 30 polypeptides within two different sub-pathways of NER known as transcription-coupled repair (TCR-NER) and global genome repair (GGR-NER). TCR refers to the expedited repair of lesions located in the actively transcribed strand of genes by RNA polymerase II (RNAP II). In GGR-NER the first step of damage recognition involves XPC-hHR23B complex together with XPE complex (in prokaryotes, uvrAB complex). The following steps of GGR-NER and TCR-NER are similar.
